Organism: Bradyrhizobium nitroreducens. Proteins placed by automatic annotation (unreviewed entries).

Sub-pathway: glutathione from L-cysteine and L-glutamate
Step 2 of 2: glutathione synthase (EC 6.3.2.3). Genes: gshB (TSA1_04020, A0A2M6U615)
  gamma-L-glutamyl-L-cysteine + glycine + ATP = glutathione + ADP + phosphate + H(+) [RHEA:13557]

Pathway: glutathione biosynthesis (sulfur metabolism) in Bradyrhizobium nitroreducens.
